Organism: Trueperella bialowiezensis. Proteins placed by automatic annotation (unreviewed entries).

Member: tRNA-guanosine(34) preQ1 transglycosylase (EC 2.4.2.29). Genes: tgt (NCTC13354_00999, A0A448PEC6)
  7-aminomethyl-7-carbaguanine + guanosine(34) in tRNA = 7-aminomethyl-7-carbaguanosine(34) in tRNA + guanine [RHEA:24104]

Pathway: tRNA-queuosine biosynthesis (trna modification) in Trueperella bialowiezensis.
